7,8-dihydroneopterin triphosphate biosynthesis in Winkia neuii

Class: Cofactor biosynthesis. Proteins placed by automatic annotation (unreviewed entries).

Sub-pathway: 7,8-dihydroneopterin triphosphate from GTP
Step 1 of 1: GTP cyclohydrolase I (EC 3.5.4.16). Genes: folE (CYJ19_07255, A0A2I1ILP0)
  GTP + H2O = 7,8-dihydroneopterin 3'-triphosphate + formate + H(+) [RHEA:17473]
